MapMan bin: Protein biosynthesis > translation elongation > eEF2 mRNA-translocation factor activity > regulatory eEF2 diphthamide-modification > diphthamide biosynthesis protein (DPH1)
Species: Arabidopsis thaliana
Database: MapMan bin assignment (MapMan store resource 532)
Identifier: 17.4.2.2.1
Parent bin: Protein biosynthesis > translation elongation > eEF2 mRNA-translocation factor activity > regulatory eEF2 diphthamide-modification

Genes assigned to this bin (1):
- AT5G62030 (diphthamide synthesis DPH2 family protein)
